A KEGG organism pathway
Organism: Candidatus Korarchaeum cryptofilum (Prokaryotes > Archaea > Thermoproteota > Korarchaeum)
The steps and any description are KEGG's general ones. This genome's genes are matched to them by orthology.
Only part of this genome's gene assignments is listed here.

Reactions:
  Pantetheine 4'-phosphate <=> Dephospho-CoA. ATP + Pantetheine 4'-phosphate <=> Diphosphate + Dephospho-CoA (R03035, EC 2.7.7.3). Catalysed by pantetheine-phosphate adenylyltransferase: Kcr_1261.
  Dephospho-CoA => CoA. GTP + Dephospho-CoA <=> GDP + CoA (R12608, EC 2.7.1.237). Catalysed by GTP-dependent dephospho-CoA kinase: Kcr_1362.
  Pyruvate => (S)-2-Acetolactate. (S)-2-Acetolactate + CO2 <=> 2 Pyruvate (R00226, EC 2.2.1.6). Catalysed by acetolactate synthase I/II/III large subunit: Kcr_0641; acetolactate synthase II small subunit: Kcr_0640.
  (S)-2-Acetolactate => (R)-2,3-Dihydroxy-3-methylbutanoate. (R)-2,3-Dihydroxy-3-methylbutanoate + NADP+ <=> (S)-2-Acetolactate + NADPH + H+ (R04439, EC 1.1.1.86). Catalysed by ketol-acid reductoisomerase: Kcr_0639.
  (R)-2,3-Dihydroxy-3-methylbutanoate => 3-Methyl-2-oxobutanoic acid. (R)-2,3-Dihydroxy-3-methylbutanoate <=> 3-Methyl-2-oxobutanoic acid + H2O (R04441, EC 4.2.1.9). Catalysed by dihydroxy-acid dehydratase: Kcr_0911.

This pathway is Pantothenate and CoA biosynthesis - Candidatus Korarchaeum cryptofilum.
KEGG pathway kcr00770
Class: Metabolism > Metabolism of cofactors and vitamins
